Organism: Ophiocordyceps unilateralis. Proteins placed by automatic annotation (unreviewed entries).

Sub-pathway: L-glutamate from 2-oxoglutarate and L-glutamine (NAD(+) route)
Step 1 of 1: glutamate synthase (NADH) (EC 1.4.1.14). Genes: XA68_17045 (A0A2A9PKW7)
  2 L-glutamate + NAD(+) = L-glutamine + 2-oxoglutarate + NADH + H(+) [RHEA:13753]

Pathway: L-glutamate biosynthesis via GLT pathway (amino-acid biosynthesis) in Ophiocordyceps unilateralis.
